Tricarboxylic acid cycle in Neolamprologus brichardi

Class: Carbohydrate metabolism. Proteins placed by automatic annotation (unreviewed entries).

Sub-pathway: isocitrate from oxaloacetate
Step 2 of 2: aconitate hydratase (EC 4.2.1.3). Genes: ENSNBRG00000004766.1 (A0A3Q4GRL8)
  citrate = D-threo-isocitrate [RHEA:10336]

Sub-pathway: succinate from succinyl-CoA (ligase route)
Step 1 of 1: succinate--CoA ligase (ADP-forming) (EC 6.2.1.5). Genes: SUCLA2 (A0A3Q4H7Z3)
  succinate + ATP + CoA = succinyl-CoA + ADP + phosphate [RHEA:17661]
Step 1 of 1: succinate--CoA ligase (ADP-forming) (EC 6.2.1.5); succinate--CoA ligase (GDP-forming) (EC 6.2.1.4). Genes: SUCLG1 (A0A3Q4H7C6)
  succinate + ATP + CoA = succinyl-CoA + ADP + phosphate [RHEA:17661]
  GTP + succinate + CoA = succinyl-CoA + GDP + phosphate [RHEA:22120]
Step 1 of 1: succinate--CoA ligase (GDP-forming) (EC 6.2.1.4). Genes: SUCLG2 (A0A3Q4HZW3)
  GTP + succinate + CoA = succinyl-CoA + GDP + phosphate [RHEA:22120]

Sub-pathway: fumarate from succinate (eukaryal route)
Step 1 of 1: succinate dehydrogenase (EC 1.3.5.1). Genes: ENSNBRG00000009676.1 (A0A3Q4GTM1)
  a quinone + succinate = fumarate + a quinol [RHEA:40523]
  (R)-malate + a quinone = enol-oxaloacetate + a quinol [RHEA:79827]
  (S)-malate + a quinone = enol-oxaloacetate + a quinol [RHEA:79831]
  a ubiquinone + succinate = a ubiquinol + fumarate [RHEA:13713]
Step 1 of 1: succinate dehydrogenase (EC 1.3.5.1). Genes: ENSNBRG00000006006.1 (A0A3Q4GEU7), ENSNBRG00000019876.1 (A0A3Q4N3G3)
  a quinone + succinate = fumarate + a quinol [RHEA:40523]
  (S)-malate + a quinone = enol-oxaloacetate + a quinol [RHEA:79831]
  (R)-malate + a quinone = enol-oxaloacetate + a quinol [RHEA:79827]
Step 1 of 1: succinate dehydrogenase (EC 1.3.5.1). Genes: ENSNBRG00000009676.1 (A0A3Q4GRN8)
  a quinone + succinate = fumarate + a quinol [RHEA:40523]
  (S)-malate + a quinone = enol-oxaloacetate + a quinol [RHEA:79831]
  (R)-malate + a quinone = enol-oxaloacetate + a quinol [RHEA:79827]
  a ubiquinone + succinate = a ubiquinol + fumarate [RHEA:13713]

Sub-pathway: (S)-malate from fumarate
Step 1 of 1: fumarate hydratase (EC 4.2.1.2). Genes: FH (A0A3Q4FY88)
  (S)-malate = fumarate + H2O [RHEA:12460]
